Organism: Monilinia fructicola. Proteins placed by automatic annotation (unreviewed entries).

Member: gluconokinase (EC 2.7.1.12). Genes: EYC84_010089 (A0A5M9JCK2)
  D-gluconate + ATP = 6-phospho-D-gluconate + ADP + H(+) [RHEA:19433]

Pathway: D-gluconate degradation (carbohydrate acid metabolism) in Monilinia fructicola.
